Organism: Pseudalkalibacillus hwajinpoensis KcN21-2, genome GCF_020524205.2 (Bacilli); 1 of 2 orthologous groups of one pathway present.

- AsnB, Asparagine synthetase B (glutamine-hydrolyzing) (COG0367; EC 6.3.5.4): LC071_RS09275 (WP_306109534.1, 606 aa), LC071_RS19515 (WP_226612309.1, 635 aa), LC071_RS20415 (WP_226612552.1, 620 aa)
Not found in this genome: AsnA (COG2502)

Pathway or system: Asparagine biosynthesis.
